Organism: Arabidopsis thaliana
Source: PlantRegMap (part 2 of 2)

Targets with a motif in open or footprinted chromatin, continued:
AT5G65100, AT3G56760, CXE5, AT5G53330, AT3G51660, AT1G27200, AT2G18740, AT1G58400, AT4G15420, TCP4, RGF6, AT3G56680, AT2G22110, AT4G23730, MHK, LBD29, ENODL19, AT1G71420, NAC084, PSKR2, AT3G22415, AT1G61850, AT1G03103, AT2G36895, ckl7,
FVE, AT5G11020, AT4G30630, URH1, PAP7, AT1G51130, BAM6, AT1G29810, AT1G24265, AT1G52750, DFC, IBR1, AT1G03400, ADF3, BRCC36A, AT3G23570, AT4G39865, AT1G63840, AT2G38250, AT3G14860, HL, XPB2, AT1G10865, PFA-DSP5, SBE2.2,
AT1G51570, AAE15, AT4G01180, RING, AIL7, AT1G15540, AT2G05755, AT3G14830, AT3G16060, AT3G25640, SCAMP2, AT5G51830, AT5G63930, CSLC6, ELIP2, ZFN3, ATMPK8, AT3G19100, AT1G76550, AT3G56600, MYB68, AT3G21215, AT5G39330, CYP81H1, SPDS3,
AT1G27350, RPE, AT2G34110, AT5G11325, AT5G27510, AT5G51910, BOP1, UBP1B, AT1G54220, AT5G06610, LOL1, AT3G47040, APRL6, CPK28, AT4G28706, AT5G24570, APE2, AT1G19880, AGL8, AT5G10290, EIF4A-2, BSK5, ERF13, ZFP4, AT5G15700,
ASG1, NET4B, IQD26, AT5G57565, PP2-A11, FC2, HDT4, AT3G18250, AGO9, MSS3, TPR3, PHS1, ACS2, SRF6, AT3G07810, JAL22, AT1G71695, SPK1, SIB2, AT5G18460, AT1G74450, AT2G35840, AT3G05935, AT3G51320, AT2G33620,
ATSMC2, LAG13, AT1G06650, AT2G46560, SNRK2.9, CSLC12, A/N-InvD, ABCB6, PUB26, AT4G14020, AT2G14850, SAMTL, PAD3, AT5G49448, AT4G36860, AT1G22030, TLP11, AT5G04980, AT5G45630, CDF1, AT5G44720, AT1G27190, AT1G68470, ENODL15, AT1G03440,
FBP, AMT1;5, AT4G34265, AT5G11970, TBL24, FBH3, IDH-III, AT4G15820, CDC5, AT3G43850, CYP86C3, AT1G74860, AT1G57600, AT5G67540, KT1, UXS6, TEJ, SOB5, AT4G22770, IMPL2, AT5G22550, SIGC, AT3G19990, BRM, AT5G21090,
AT3G30460, AT5G18790, AT3G47250, AT4G28240, AT5G67455, AGD1, AT4G15810, VDAC3, ARGAH2, UMAMIT6, AT3G02330, AT2G46000, AT1G12890, AT5G48200, TCP8, AT5G15260, MIR159a, LGO, ABCC1, NIK1, CYTC-2, AT5G41380, PLAT2, ROPGEF11, ATSYTF,
AT5G07400, TES, AT1G77620, AT5G38220, SBT3.5, AT1G07220, AT1G07480, AT5G63905, KAK, Hsp70-15, AT3G51250, AT1G62045, AT1G77570, CPK5, AT1G24510, AT4G31980, ERD2, AT2G35080, FBS1, GLX2-1, SNC4, AT2G24380, AT2G42350, AT1G50020, AT1G78110,
KAN2, HCF106, AT3G50650, KRP6, CLC-A, RHS16, AT3G27090, AT3G13224, AT3G01810, PRE5, AT1G54240, XLG1, Nek7, AT3G19560, J11, AT2G40510, AT3G27320, AT3G02360, AT5G65180, AGL71, AT5G43450, EDF3, PSAD-1, ARPC1B, AT5G59050,
ARI7, AT3G04650, AT3G19300, BIM2, ABCG34, WDL1, AT4G33640, PAP3, AT5G11650, AT2G20480, VOZ1, GrxC5, AT2G20690, PnsB5, ADAP, AT1G25530, FAS1, SEC6, AT1G78995, pEARLI4, AT5G54870, AT1G50040, AT5G65440, AT2G25740, bZIP70,
CYP71B4, AGC1.5, bZIP52, AT5G10950, CAMBP25, BCP1, AT1G50570, AT1G69250, ckl8, AT1G49150, AT1G69580, AT5G19850, AT4G36550, AT1G30440, AT1G16870, AT1G77560, AT5G03450, AT1G79870, AT3G49950, EFE, AT1G26850, AT1G18850, AT3G59910, AT4G03440, NAT12,
BAP1, TPI, AT2G24440, AT2G26110, AT3G18773, BPM2, AT5G48385, AT5G54050, AT1G13360, TADA, AT5G52901, GLP6, EMB2759, AAP3, AT5G47635, AT1G77580, MPK1, ATKDSA2, AT4G10820, AT5G56260, BGLU7, AT5G23700, AT1G79980, AT3G13500, AT4G31830,
AT5G15820, AT2G16750, EDA16, AT4G14900, CDC48, AT4G30090, Rap2.6L, CSLG1, DPL1, EXO70H7, PDLP1, AT4G14740, SNL4, AT4G15720, AT3G22260, RP1, AT5G03445, AT2G19790, AT5G47090, AT1G73850, AT2G25460, CYP71B23, FAD3, AT4G11355, AT1G05894,
AT2G40120, HVT1, AT5G01880, ZIM, BME3, PYRB, IRT3, MAF5, AT1G72600, LYM3, HSP91, AT2G19440, AT2G46160, BTR1L, TPR2, AT5G01070, AT5G08770, AT5G01090, MLS, SPL2, AT4G30150, AT3G10760, AT3G23600, AT5G13590, FER3,
ADF11, AR791, PK1B, BEE2, AT5G25590, AT3G61571, MUR4, AT2G05920, AT3G26000, UTR2, AT2G19960, POL, CDPMEK, AT5G51150, AT5G41680, LAC10, AT5G11960, AT5G66560, RGL2, AT3G11950, LLG1, AT1G77420, AT3G59440, SYP23, AT5G17280,
AGG3, PAO1, AT2G18630, TAFII15, AT3G07730, BBX19, AT2G24960, AT3G49930, SRS2, AT4G39270, AT4G17098, AT5G13760, AT3G07660, AT5G18180, RRF, AT3G52330, AT5G66580, AT1G68220, AT2G34480, AT2G15580, GRL, AT2G23110, AGD6, TIM44-2, AT4G35750,
AT1G49050, AT2G35810, AT3G05220, AT2G16980, AT3G10200, RSY3, AT3G23550, AT1G15840, CYP706A6, AT2G42388, PSAT1, AGL92, EMB3006, TOC64-V, AT3G54130, AT1G17940, CTR1, AT3G62860, AT5G59210, AT2G40004, SDR1, YSL3, GRF3, CER7, AT5G13520,
NLA, EIF2 BETA, GATA2, AT2G46150, RECA3, FBS2, AT3G08600, AT4G26470, PPa2, AT5G41640, AT2G35540, AT2G20495, SDHAF2, AT1G09660, NPR3, AT1G72460, AT2G17300, AT1G55210, AT1G09290, AT4G32020, SR1, AT5G52780, MIR168a, AT2G18750, AT3G44610,
MEF7, AT4G21870, TSB1, OCT5, AT2G40935, AT5G47690, AGL17, AT5G07620, AT2G43300, AT1G48745, PGR5-LIKE A, AT2G24360, AT5G48900, AT1G69360, CESA2, HUB1, RPL18AA, PHYA, HAT3.1, ARI1, STE1, AT3G60490, GGP3, AT1G10180, AT5G17570,
SRF7, CID10, AT1G79970, AT3G27150, ALDH2B4, AT2G46780, AT2G37110, RABA5E, EHB1, AT2G21580, AT1G72160, MBD9, AT2G27800, AT1G29160, AT3G55490, GSL11, RGLG1, DAZ2, AT2G01630, MYB17, AT2G01970, IQD23, PAO4, UNE12, HVA22H,
AT4G15765, AT2G35050, AT4G24610, NTF2B, SPT1, AT2G35155, AT5G43460, TRM12, SNRK2.10, BOP2, AT5G41330, AT5G14710, WRKY17, AT2G30020, AT5G26280, ABCI20, PLP9, RHA1B, NIR1, AT3G03560, AT5G08350, WNK1, AT1G68500, AT3G06840, AT2G05160,
XF1, AT3G50910, GRP2B, AT1G01980, AT4G19410, AT4G30260, IDD7, PUB24, AT1G79390, ANNAT3, CYP72A7, SDG2, AT5G37530, AT5G51440, AT4G17440, FRD3, FDM1, AT3G57800, CNGC5, AT4G32160, NSP1, AT5G17760, AT2G37530, ASY1, AT2G21640,
AT5G53570, AT1G10650, GA20OX1, LOX3, PEPR1, AT4G27810, AT3G59730, TLP3, HA3, PGY1, SR45, AT5G10210, AT3G61810, TLP10, AT5G47229, AT3G55470, PDLP3, PAP28, BCA4, BIO2, MC1, AT5G03390, OPT4, AT2G33793, NAC010,
AT3G51325, RS40, AT1G27430, AT2G03630, GTL1, UCC2, NAC13, ERD4, PP2CA, SHM2, LRB1, SNRNP-G, AT1G73875, LSP1, UGT76C2, AT1G54120, AT1G10410, PPR2, AT5G38100, ENT4, EEL, AT3G49350, ILL6, AT1G27090, LIG6,
PDIL2-3, GolS3, UGT73B3, GN, SYP43, AT1G22930, PR5K, AT5G09463, AT2G01330, AT1G03740, BEE1, ACR10, CRK, ESL1, AT2G19650, PHO2, AT5G46150, AT4G19140, WEB1, AT5G02440, AT5G38010, CPC, Tic20-IV, LHCA4, AT5G35560,
AT3G05990, AT3G13277, AT1G26771, AT3G03770, HSL1, AT5G25920, ATCOAE, SLAH4, AT3G49645, KUP9, BKI1, ARR6, AT2G31140, AT5G63490, NET1C, AT3G01270, NAC090, AT3G29034, SPA1, DGL1, AT4G13630, CSLA02, EPS1, LECRKA4.2, AT1G15170,
G6PD2, TEM1, CYP710A3, J20, AT3G10970, BGAL3, AT2G01210, AT3G11580, BEH2, G3Pp5, MGP3, AT2G36540, ATB' GAMMA, CSP41A, MYB59, AT1G78720, AT5G38570, AGO2, AT5G42670, AT4G14270, AT5G64552, EDA6, EBS, TBL35, AT1G47900,
AT3G09440, AT5G54865, DIM1B, AT2G36810, AT2G41640, AT3G04590, PROT2, AT3G15890, GDI1, NOP56, AT2G34310, GATA27, AT1G66553, NAC036, AT1G51830, MEE60, E2F3, SYP32, EMB2770, AT4G09500, PDE329, MAC3A, AT1G77550, RAV1, PP2-A3,
AT2G43795, AT1G04780, LPPepsilon1, AT3G63360, INH3, RNR2A, ETO1, AT1G09625, LCR60, AT5G02420, HOL2, ST2B, AT1G76880, AT5G57785, AT5G01670, BGLU9, WSIP2, HB24, ADC2, CP31B, SPL8, AT4G01590, RNR1, HD1, CUL4,
EER5, BBX15, AT3G56260, AT5G18780, RLP53, MAF4, ALB4, AT2G47570, TLP9, NAC046, RNS2, AT4G39670, AT5G60840, AT1G29660, AT2G29995, UGT74F1, XTH32, AT1G09460, SDR2, RPK2, AT1G35490, AT5G64640, SWC2, AT2G19710, AT4G16470,
AT5G47390, UBP25, MYB9, AT1G51055, AT1G64700, MED10A, AT2G02170, ARR7, AT2G44210, SKP2A, AT1G55960, AT5G46710, UMAMIT20, COR413-PM2, AT5G53030, CVP2, FBP7, MYB53, AT5G42620, RALFL18, CRF7, AT4G03030, AT2G31730, AT3G21080, MNS3,
AT5G61450, AT5G65575, AT4G08460, PAC1, NRT1.1, AT4G28370, AT4G36680, EXPA1, AT1G47740, AT2G31040, AT5G11850, AT1G43900, PRIN2, TUB4, PHB3, AT5G01380, AT5G44050, AT4G37380, AT3G12955, AT2G03290, AT5G50970, AT2G37580, TRM10, AT2G43120, AT1G70518,
AT3G28620, AT3G17710, GPP1, AT1G33590, HB21, BAS1, ERF7, GLT1, CRF10, AT3G47210, AT5G15880, ATPD, AT5G05140, JR1, CYCB2;3, AT5G35370, AT2G23830, ATM1, ATM, TTG2, AGL16, AT3G61827, MEK1, AT5G56460, AT1G09995,
AT4G24231, AT5G46850, AT4G36230, AT4G35540, AT3G53810, AT5G22210, PEX11E, AT5G24890, AT3G24450, RLP1, VAL3, AT1G31850, MIR163, JAZ7, AT1G48080, UMAMIT33, AT3G56480, AT5G25050, AT4G22360, AT2G47050, AT2G36220, AT3G49210, FIP1[V], AT2G04865, AT2G04410,
AT2G05752, ABCG25, AT5G59732, AT2G20320, CYP705A4, AT2G35790, GAMMA-VPE, GC1, PHT1;8, ZAT, AT3G05060, AT3G57450, FLD, AT3G27325, AT2G40081, AT2G29020, AT5G22920, AT2G28140, CID12, AT4G15140, AT4G19440, CZF1, AT5G60630, AT3G05180, AT2G27750,
AT5G43030, ARF16, AT5G10970, AT5G06440, AT1G50732, AT2G30960, AT2G36290, WRKY32, AT3G22150, AT1G15530, AT2G04940, SCPL12, SAG18, AT5G03230, AT5G64100, AT1G75230, VRN1, AT3G49540, AT1G06420, RR5, AT1G34420, AT4G01210, GRF6, AT1G66890, BTS,
AT2G17110, TBL31, AT5G21960, AT1G78850, AT2G42980, AT3G13403, ARF4, AT1G62790, AT3G25930, MAPKKK15, AT1G67060, LBD15, UGT72B3, AT3G20760, AT5G57120, RKP, AT4G37880, AT5G40600, AT5G15815, AT5G18840, AT5G21005, AT1G27020, TCTP, AT5G16200, AT1G05910,
AP2, AT3G24535, AT3G49650, SS2, CPN60B, NAC019, HIPP22, AT5G49850, AT1G51550, AT3G61820, AT3G59926, AT3G61825, AT1G76460, DOF1, AT5G14540, AT3G25960, AT5G01030, RPB5E, AT3G50380, AT4G27595, MAP65-1, AT3G59580, AT3G50651, AT1G73770, AT3G48570,
AT2G23118, AT1G73400, NRPB3, CYP81D5, NADK1, CUC1, AT5G36160, AT5G08780, AT4G28085, AT2G17830, AT3G21290, ARABIDILLO-2, AT1G24148, BEL1, AT5G64880, scpl26, ETP2, AT5G38620, AT1G52855, CYP707A1, POK, AT1G77250, AT1G65900, AT5G41560, AT4G10390,
AT5G09461, AT1G54740, G-TMT, ABO3, NTT1, OTP85, VSR6, AT3G10526, AT1G77680, AT2G45530, CLE18, CES101, TPP, UXS3, AT1G07170, CRF5, AT3G13310, BCDH BETA1, AT1G14770, PEX6, AT1G15430, WRKY21, AT3G20720, AT5G04500, AT5G25520,
AT3G51350, TRM15, UBC30, GRIK2, AT1G51440, AT4G37090, AT2G36350, HB-12, AT1G09980, AT4G33960, AT3G15610, AT5G54130, AT3G16180, CYCD5;1, AT1G80060, AT1G12390, TBL32, CYP83B1, AGP6, AT5G16680, SEH, AT3G62900, AT3G61080, AT1G13340, AT3G27290,
AT5G09460, AT2G20723, GATL6, NET3A, bZIP16, AT4G19520, AT1G50110, AT1G54320, AT1G22160, AT3G27420, emb1379, RRP45a, AT4G15790, TPS11, AT5G12900, AT5G44680, CRK18, CDC6, AT1G52180, AT1G70220, RABA5b, AT4G37180, AT2G26600, NCED3, HAB1,
AT1G49610, WOX12, ATG13, AT5G35460, AT4G11440, AT5G18260, AT3G21140, RHF2A, ACS, YSL8, LCB1, CYP51G1, AT5G09462, COBL10, ALY3, AT1G21350, PGLCT, PAP2, AT1G74300, RBL14, AT1G09060, AT1G03760, AT1G70505, NFD3, MYB27,
AT1G02020, CYP97A3, RTFL10, AT4G23720, AT4G36520, GPAT9, AT3G26700, AT5G66950, AT1G56500, PnsB2, EYE, MEB2, AT1G68552, AT2G37520, AT3G53740, AT1G80745, PAD2, AT3G12150, RHL41, AZG2, AT1G25230, ULT2, BSK1, BGAL16, AT5G12890,
AT1G12451, AT1G54020, AT3G59080, AT3G27540, emb2386, ABCB15, AT5G04250, CIPK21, AT2G01130, AT5G01732, AT3G48390, AT1G63820, AT2G32280, AT2G44735, AT5G19095, AT3G23540, PLL4, AT4G02360, AT4G32670, AT5G16730, AT2G32560, SYN2, CPL3, CYP702A6, TPX2,
AT1G80880, NRPB7, AT5G38640, SQN, AT4G17540, ATHM2, AT2G15830, AT5G47360, AT5G11430, LOG2, AT4G10910, SNG1, CYCJ18, AT4G36190, RGA1, AT3G57400, AT2G16790, RLP32, AT3G24580, CLH2, CXE16, AT3G25290, AT5G53900, AT1G07160, AT1G61667,
LTI78, AGF2, ABCB20, AT5G23100, J2, CLE42, SUT4, AT5G65480, AT1G27900, ATOBGM, CRLK1, AT5G02060, AT1G71410, AT5G03220, AT2G25310, AT3G62110, ATMND1, AT1G15385, FT, CYCT1;4, AT1G77670, AT5G09975, AT1G75400, AT3G28850, AT5G02280,
AT3G01820, AT3G12840, AT4G25320, DSI-1VOC, WRKY57, AT5G66820, LHCB2.3, AT5G50450, AT5G01215, AT2G01600, SPPL4, AT3G63210, AT1G69800, GSTU3, AT1G06690, FP6, AT5G13950, FRS3, AT5G18490, AT3G55020, AT2G22930, TOC64-III, NACA3, AT4G34881, AT3G61700,
AT3G57480, AT5G20610, UBC6, UPL7, RTFL11, bZIP58, BAG2, Hsp81.4, AT5G67488, HB25, AT4G29030, ALIS1, AT1G31935, TKI1, AT2G01640, AT5G66050, LSMT-L, AT5G48800, AT4G27450, AT5G49525, AT5G37485, AT3G49725, AT1G70200, CRY2, AT1G53950,
AT2G37050, BSK6, POK2, AT1G34630, CHIA, GPK1, AT5G14900, AT4G29100, AT1G21281, AT5G23610, FPA, HEME1, AT4G01700, AT1G19010, emb1441, RPT2, CYP705A18, AT5G59960, HAT1, ACS4, AT1G16350, AT5G12850, AT3G44590, SNRK2.2, AT4G34090,
AT3G14067, AT5G56140, RTFL12, SHL1, SCO3, MC8, AT3G25590, DUF2, ATAF1, AT3G27470, TCP20, RBOHD, UGT76E2, AT3G54120, AT1G70950, AT1G04340, AT1G79510, PRMT10, AT1G68440, AT4G10490, AT5G47435, AT2G39750, AT5G13090, SAP, AT3G43220,
AT5G02640, BSL1, AT5G64710, GAF1, AT1G76350, AT1G68340, LPLAT2, AT5G12400, AT5G61310, SPX1, AT2G03640, AT4G22230, AT3G23470, AT1G26620, DNMT2, AT1G21660, AT3G47630, AT1G73130, CYP706A4, AT1G53040, PUT5, AT1G23070, AT1G68860, AT1G26640, AT2G21190,
AT2G24810, AT5G60580, AT5G51180, ZR3, BLH2, AT5G19760, MC2, SKIP5, HMGS, AT1G03140, KCO5, FRS4, AT1G65240, AT3G10195, AT5G05790, CAND1, AT4G24750, AT5G47430, AT1G06060, TCP15, KCS2, AT3G59340, RTFL14, PES2, AT5G05360,
GSTU26, EXPA7, AT3G06435, AT3G47940, FDH, ROC3, THO7, AT2G20100, RBP47C, KEG, ECT3, NAC005, PRF1, AT1G35614, ASP2, AT1G18440, RFI2, RABA4C, AT5G24130, IMPA-1, AT5G16450, AT3G63380, LOH2, AT5G04550, AT1G22651,
AT5G50860, AT5G67090, NOP10, IRX15-L, AT4G32030, AFP2, UBC22, AT5G44283, AT3G62580, AT2G39400, IAA16, AT2G26730, AT1G08340, AT5G62800, AT2G30350, RAB1C, BIR1, PAP18, GSL12, AT5G09960, DRM2, AT1G65190, UBQ10, TUB1, AT5G41612,
AT3G05500, CYP81D4, AT3G53390, AT1G18990, AT5G38344, AT1G28190, MEMB11, LTP3, AT2G26340, AT2G38070, AT1G67050, AT5G45290, AT3G07760, SAP5, EMB3114, LRS1, AT1G26515, TH1, MET18, AT3G06770, AT5G26850, AT3G45840, MUM4, AT3G50340, RSZ22,
AT1G47380, AT1G80170, AT5G41060, FY, AT1G28120, PGR5, AT2G37950, MYB4, MAKR5, RAN1, AT3G60510, AT5G40540, AT5G46325, SUC1, AT4G33920, RPA, AT3G25545, AT1G68160, AT5G47730, AT1G51400, MIR405a, AT3G23690, GEX2, AT1G26590, ROPGAP3,
CNGC18, LRX2, AT3G04890, LRR XI-23, GATA26, CRF3, DREB2B, AT1G06050, ASHH3, GR, NOI, EDD1, LBA1, AT5G10020, TSL, AT1G72430, ADF5, AT3G10880, AT2G05760, AT3G26510, VPS26B, C4H, CKB3, AT4G27560, PPCK1,
AT3G52250, AT2G17990, AT1G71520, CYCD2;1, SEX4, EMB1873, LD, ASP1, AT4G32920, AT1G04350, AT5G13770, AT2G46995, AT3G09010, AT3G62245, AT2G43800, J3, CIPK15, AT1G78200, IDL1, MAPKKK18, AT3G52900, AT3G44010, PDIL1-5, TXND9, AT3G19680,
AT5G14105, AT3G22720, AT5G65750, AT1G27670, PRF3, RPT4A, TED4, FBH2, PDE331, AT4G00870, SOG1, LEA18, AT3G20920, PSY, UGP3, SGR5, PDE345, AT1G51610, AT5G53270, AT3G50120, AT2G28120, SMP1, AT5G10960, AT5G44040, AT2G23820,
AT1G72790, AT5G09370, AT2G22360, UGT74E2, AT5G64910, AT-HSFB2B, AT5G45840, AT5G04460, AT4G16790, AT3G51180, CAM3, AT3G05700, AT1G03220, SBH1, ARA1, SK13, VAMP721, AT4G31240, AT1G66090, AT5G03700, MEE44, CAT2, AT1G29952

Regulon: DOF4.7 targets
Transcription factor gene: AT4G38000
